Organism: Solanum melongena
Source: PlantRegMap (part 3 of 6)
Method: promoter scan with the factor's binding motif, no further support

Genes with the motif in their promoter, continued:
Sme2.5_01699.1_g00003.1, Sme2.5_00699.1_g00005.1, Sme2.5_00076.1_g00004.1, Sme2.5_10388.1_g00002.1, Sme2.5_01306.1_g00005.1, Sme2.5_13759.1_g00002.1, Sme2.5_03658.1_g00010.1, Sme2.5_03891.1_g00002.1, Sme2.5_06179.1_g00001.1, Sme2.5_00756.1_g00007.1, Sme2.5_05202.1_g00001.1, Sme2.5_00258.1_g00013.1, Sme2.5_17655.1_g00001.1, Sme2.5_12731.1_g00001.1, Sme2.5_05736.1_g00001.1, Sme2.5_16763.1_g00001.1, Sme2.5_01032.1_g00002.1, Sme2.5_05059.1_g00004.1, Sme2.5_00460.1_g00009.1, Sme2.5_00940.1_g00017.1, Sme2.5_03475.1_g00010.1, Sme2.5_01059.1_g00011.1, Sme2.5_08719.1_g00002.1, Sme2.5_01140.1_g00008.1, Sme2.5_09034.1_g00003.1,
Sme2.5_03824.1_g00001.1, Sme2.5_01236.1_g00008.1, Sme2.5_03775.1_g00002.1, Sme2.5_00216.1_g00015.1, Sme2.5_06036.1_g00002.1, Sme2.5_07055.1_g00008.1, Sme2.5_02022.1_g00003.1, Sme2.5_23631.1_g00002.1, Sme2.5_12345.1_g00001.1, Sme2.5_05357.1_g00010.1, Sme2.5_04963.1_g00002.1, Sme2.5_00095.1_g00007.1, Sme2.5_09914.1_g00003.1, Sme2.5_06608.1_g00002.1, Sme2.5_10541.1_g00003.1, Sme2.5_01647.1_g00001.1, Sme2.5_00803.1_g00013.1, Sme2.5_06301.1_g00004.1, Sme2.5_02650.1_g00005.1, Sme2.5_03658.1_g00009.1, Sme2.5_01150.1_g00007.1, Sme2.5_13582.1_g00002.1, Sme2.5_03088.1_g00004.1, Sme2.5_00123.1_g00008.1, Sme2.5_04356.1_g00006.1,
Sme2.5_03425.1_g00002.1, Sme2.5_03875.1_g00006.1, Sme2.5_00475.1_g00006.1, Sme2.5_01119.1_g00004.1, Sme2.5_00070.1_g00014.1, Sme2.5_05351.1_g00003.1, Sme2.5_05381.1_g00002.1, Sme2.5_06839.1_g00006.1, Sme2.5_06837.1_g00001.1, Sme2.5_02351.1_g00005.1, Sme2.5_00314.1_g00006.1, Sme2.5_00499.1_g00023.1, Sme2.5_03584.1_g00001.1, Sme2.5_27027.1_g00002.1, Sme2.5_00238.1_g00012.1, Sme2.5_01987.1_g00003.1, Sme2.5_00232.1_g00009.1, Sme2.5_01553.1_g00007.1, Sme2.5_02108.1_g00001.1, Sme2.5_03023.1_g00007.1, Sme2.5_02660.1_g00009.1, Sme2.5_07388.1_g00003.1, Sme2.5_00422.1_g00014.1, Sme2.5_07281.1_g00002.1, Sme2.5_11421.1_g00001.1,
Sme2.5_09253.1_g00001.1, Sme2.5_01375.1_g00006.1, Sme2.5_05290.1_g00004.1, Sme2.5_00752.1_g00010.1, Sme2.5_00940.1_g00012.1, Sme2.5_18027.1_g00001.1, Sme2.5_06694.1_g00007.1, Sme2.5_00033.1_g00017.1, Sme2.5_01228.1_g00009.1, Sme2.5_03621.1_g00006.1, Sme2.5_00002.1_g00017.1, Sme2.5_00038.1_g00021.1, Sme2.5_00062.1_g00017.1, Sme2.5_00574.1_g00011.1, Sme2.5_00172.1_g00005.1, Sme2.5_04300.1_g00004.1, Sme2.5_03039.1_g00007.1, Sme2.5_10744.1_g00001.1, Sme2.5_00921.1_g00005.1, Sme2.5_02621.1_g00012.1, Sme2.5_00508.1_g00002.1, Sme2.5_00001.1_g00023.1, Sme2.5_05222.1_g00005.1, Sme2.5_16487.1_g00002.1, Sme2.5_04162.1_g00001.1,
Sme2.5_00626.1_g00005.1, Sme2.5_00059.1_g00019.1, Sme2.5_09593.1_g00002.1, Sme2.5_05519.1_g00004.1, Sme2.5_01216.1_g00019.1, Sme2.5_00842.1_g00006.1, Sme2.5_10437.1_g00003.1, Sme2.5_01358.1_g00010.1, Sme2.5_00488.1_g00011.1, Sme2.5_10948.1_g00003.1, Sme2.5_11207.1_g00002.1, Sme2.5_10739.1_g00001.1, Sme2.5_00817.1_g00003.1, Sme2.5_01657.1_g00002.1, Sme2.5_00151.1_g00013.1, Sme2.5_01497.1_g00001.1, Sme2.5_00805.1_g00011.1, Sme2.5_00876.1_g00008.1, Sme2.5_00857.1_g00001.1, Sme2.5_18721.1_g00002.1, Sme2.5_01084.1_g00001.1, Sme2.5_01070.1_g00005.1, Sme2.5_00204.1_g00015.1, Sme2.5_02559.1_g00008.1, Sme2.5_00043.1_g00019.1,
Sme2.5_00599.1_g00002.1, Sme2.5_01312.1_g00006.1, Sme2.5_01398.1_g00002.1, Sme2.5_04650.1_g00003.1, Sme2.5_01517.1_g00001.1, Sme2.5_01701.1_g00004.1, Sme2.5_00545.1_g00008.1, Sme2.5_07504.1_g00001.1, Sme2.5_00053.1_g00031.1, Sme2.5_09295.1_g00002.1, Sme2.5_03182.1_g00008.1, Sme2.5_00097.1_g00020.1, Sme2.5_10909.1_g00003.1, Sme2.5_02362.1_g00002.1, Sme2.5_05485.1_g00005.1, Sme2.5_04194.1_g00002.1, Sme2.5_06265.1_g00001.1, Sme2.5_31497.1_g00001.1, Sme2.5_02852.1_g00002.1, Sme2.5_00232.1_g00002.1, Sme2.5_05893.1_g00008.1, Sme2.5_08950.1_g00007.1, Sme2.5_10832.1_g00002.1, Sme2.5_00993.1_g00004.1, Sme2.5_02557.1_g00001.1,
Sme2.5_16474.1_g00001.1, Sme2.5_00036.1_g00010.1, Sme2.5_00339.1_g00011.1, Sme2.5_02330.1_g00004.1, Sme2.5_01410.1_g00012.1, Sme2.5_01567.1_g00002.1, Sme2.5_00244.1_g00014.1, Sme2.5_02549.1_g00002.1, Sme2.5_02933.1_g00007.1, Sme2.5_04900.1_g00005.1, Sme2.5_00234.1_g00016.1, Sme2.5_01943.1_g00022.1, Sme2.5_00017.1_g00049.1, Sme2.5_06401.1_g00007.1, Sme2.5_03438.1_g00002.1, Sme2.5_04690.1_g00005.1, Sme2.5_04674.1_g00001.1, Sme2.5_06968.1_g00001.1, Sme2.5_00120.1_g00010.1, Sme2.5_04564.1_g00006.1, Sme2.5_06023.1_g00003.1, Sme2.5_07174.1_g00002.1, Sme2.5_04185.1_g00005.1, Sme2.5_00820.1_g00008.1, Sme2.5_00519.1_g00015.1,
Sme2.5_00456.1_g00009.1, Sme2.5_07715.1_g00003.1, Sme2.5_05124.1_g00001.1, Sme2.5_06721.1_g00005.1, Sme2.5_01022.1_g00004.1, Sme2.5_00038.1_g00024.1, Sme2.5_00981.1_g00013.1, Sme2.5_04675.1_g00002.1, Sme2.5_01323.1_g00006.1, Sme2.5_29955.1_g00001.1, Sme2.5_01028.1_g00010.1, Sme2.5_09611.1_g00001.1, Sme2.5_03533.1_g00003.1, Sme2.5_00155.1_g00001.1, Sme2.5_07707.1_g00001.1, Sme2.5_00354.1_g00012.1, Sme2.5_09003.1_g00001.1, Sme2.5_00669.1_g00016.1, Sme2.5_01253.1_g00005.1, Sme2.5_13549.1_g00002.1, Sme2.5_05379.1_g00005.1, Sme2.5_00880.1_g00009.1, Sme2.5_03682.1_g00002.1, Sme2.5_02819.1_g00008.1, Sme2.5_00188.1_g00027.1,
Sme2.5_03484.1_g00004.1, Sme2.5_08473.1_g00002.1, Sme2.5_00675.1_g00011.1, Sme2.5_03038.1_g00003.1, Sme2.5_00550.1_g00009.1, Sme2.5_03727.1_g00005.1, Sme2.5_00756.1_g00002.1, Sme2.5_01022.1_g00007.1, Sme2.5_03356.1_g00005.1, Sme2.5_00216.1_g00009.1, Sme2.5_03477.1_g00001.1, Sme2.5_00361.1_g00009.1, Sme2.5_24268.1_g00001.1, Sme2.5_00879.1_g00002.1, Sme2.5_00502.1_g00014.1, Sme2.5_12224.1_g00001.1, Sme2.5_00423.1_g00007.1, Sme2.5_06561.1_g00003.1, Sme2.5_01232.1_g00016.1, Sme2.5_10367.1_g00002.1, Sme2.5_09886.1_g00001.1, Sme2.5_06305.1_g00001.1, Sme2.5_00001.1_g00054.1, Sme2.5_00653.1_g00007.1, Sme2.5_01545.1_g00008.1,
Sme2.5_03951.1_g00002.1, Sme2.5_05514.1_g00003.1, Sme2.5_01820.1_g00003.1, Sme2.5_16720.1_g00002.1, Sme2.5_01811.1_g00003.1, Sme2.5_06406.1_g00002.1, Sme2.5_04839.1_g00004.1, Sme2.5_00569.1_g00007.1, Sme2.5_01672.1_g00004.1, Sme2.5_13726.1_g00001.1, Sme2.5_01663.1_g00006.1, Sme2.5_00420.1_g00012.1, Sme2.5_10149.1_g00001.1, Sme2.5_05796.1_g00004.1, Sme2.5_04354.1_g00004.1, Sme2.5_02503.1_g00004.1, Sme2.5_16672.1_g00001.1, Sme2.5_04649.1_g00005.1, Sme2.5_00024.1_g00014.1, Sme2.5_03715.1_g00001.1, Sme2.5_08458.1_g00001.1, Sme2.5_02237.1_g00004.1, Sme2.5_04312.1_g00006.1, Sme2.5_04370.1_g00007.1, Sme2.5_01011.1_g00011.1,
Sme2.5_04720.1_g00004.1, Sme2.5_14901.1_g00003.1, Sme2.5_04618.1_g00002.1, Sme2.5_08823.1_g00001.1, Sme2.5_00584.1_g00016.1, Sme2.5_02300.1_g00002.1, Sme2.5_00880.1_g00011.1, Sme2.5_02319.1_g00004.1, Sme2.5_09109.1_g00004.1, Sme2.5_01384.1_g00006.1, Sme2.5_02381.1_g00001.1, Sme2.5_00799.1_g00013.1, Sme2.5_22915.1_g00001.1, Sme2.5_00038.1_g00007.1, Sme2.5_01112.1_g00008.1, Sme2.5_01655.1_g00002.1, Sme2.5_11373.1_g00002.1, Sme2.5_04116.1_g00003.1, Sme2.5_00287.1_g00005.1, Sme2.5_00095.1_g00020.1, Sme2.5_04022.1_g00006.1, Sme2.5_24618.1_g00001.1, Sme2.5_01894.1_g00001.1, Sme2.5_05553.1_g00009.1, Sme2.5_04558.1_g00001.1,
Sme2.5_12530.1_g00002.1, Sme2.5_02002.1_g00005.1, Sme2.5_01567.1_g00005.1, Sme2.5_01339.1_g00002.1, Sme2.5_00980.1_g00002.1, Sme2.5_06486.1_g00001.1, Sme2.5_09039.1_g00001.1, Sme2.5_02146.1_g00001.1, Sme2.5_18834.1_g00001.1, Sme2.5_07745.1_g00004.1, Sme2.5_00499.1_g00013.1, Sme2.5_01593.1_g00002.1, Sme2.5_03722.1_g00011.1, Sme2.5_00247.1_g00011.1, Sme2.5_10331.1_g00001.1, Sme2.5_05694.1_g00003.1, Sme2.5_01741.1_g00022.1, Sme2.5_01370.1_g00008.1, Sme2.5_03623.1_g00008.1, Sme2.5_00001.1_g00036.1, Sme2.5_00232.1_g00012.1, Sme2.5_01173.1_g00008.1, Sme2.5_00172.1_g00026.1, Sme2.5_10885.1_g00002.1, Sme2.5_00733.1_g00013.1,
Sme2.5_03563.1_g00002.1, Sme2.5_00213.1_g00021.1, Sme2.5_05305.1_g00004.1, Sme2.5_00473.1_g00002.1, Sme2.5_11188.1_g00002.1, Sme2.5_00408.1_g00003.1, Sme2.5_03706.1_g00006.1, Sme2.5_01955.1_g00003.1, Sme2.5_02637.1_g00005.1, Sme2.5_07229.1_g00006.1, Sme2.5_05838.1_g00006.1, Sme2.5_30123.1_g00001.1, Sme2.5_05102.1_g00001.1, Sme2.5_02349.1_g00003.1, Sme2.5_00577.1_g00014.1, Sme2.5_00230.1_g00014.1, Sme2.5_04163.1_g00004.1, Sme2.5_00038.1_g00012.1, Sme2.5_01695.1_g00008.1, Sme2.5_04608.1_g00004.1, Sme2.5_10639.1_g00004.1, Sme2.5_12417.1_g00001.1, Sme2.5_07048.1_g00003.1, Sme2.5_00085.1_g00024.1, Sme2.5_08813.1_g00002.1,
Sme2.5_00186.1_g00015.1, Sme2.5_00925.1_g00003.1, Sme2.5_06447.1_g00002.1, Sme2.5_03517.1_g00002.1, Sme2.5_00001.1_g00035.1, Sme2.5_03644.1_g00001.1, Sme2.5_00504.1_g00003.1, Sme2.5_00113.1_g00021.1, Sme2.5_03752.1_g00002.1, Sme2.5_04165.1_g00001.1, Sme2.5_16813.1_g00003.1, Sme2.5_03640.1_g00003.1, Sme2.5_01855.1_g00003.1, Sme2.5_14367.1_g00001.1, Sme2.5_03774.1_g00001.1, Sme2.5_01514.1_g00005.1, Sme2.5_02496.1_g00008.1, Sme2.5_00654.1_g00008.1, Sme2.5_05278.1_g00003.1, Sme2.5_00077.1_g00022.1, Sme2.5_00368.1_g00006.1, Sme2.5_05285.1_g00003.1, Sme2.5_02743.1_g00004.1, Sme2.5_02407.1_g00001.1, Sme2.5_02266.1_g00001.1,
Sme2.5_11177.1_g00002.1, Sme2.5_03628.1_g00005.1, Sme2.5_12972.1_g00001.1, Sme2.5_05759.1_g00007.1, Sme2.5_19038.1_g00001.1, Sme2.5_01146.1_g00014.1, Sme2.5_00966.1_g00004.1, Sme2.5_00774.1_g00012.1, Sme2.5_07185.1_g00003.1, Sme2.5_05234.1_g00004.1, Sme2.5_06629.1_g00004.1, Sme2.5_04799.1_g00001.1, Sme2.5_04578.1_g00003.1, Sme2.5_02268.1_g00002.1, Sme2.5_09495.1_g00002.1, Sme2.5_10077.1_g00001.1, Sme2.5_07605.1_g00002.1, Sme2.5_03014.1_g00014.1, Sme2.5_01675.1_g00001.1, Sme2.5_00038.1_g00016.1, Sme2.5_00001.1_g00013.1, Sme2.5_00243.1_g00015.1, Sme2.5_00085.1_g00043.1, Sme2.5_04332.1_g00007.1, Sme2.5_01789.1_g00002.1,
Sme2.5_00110.1_g00008.1, Sme2.5_05236.1_g00005.1, Sme2.5_04581.1_g00002.1, Sme2.5_01328.1_g00009.1, Sme2.5_03250.1_g00004.1, Sme2.5_01778.1_g00004.1, Sme2.5_01905.1_g00012.1, Sme2.5_09498.1_g00001.1, Sme2.5_00014.1_g00019.1, Sme2.5_02738.1_g00003.1, Sme2.5_04561.1_g00003.1, Sme2.5_06307.1_g00005.1, Sme2.5_09485.1_g00004.1, Sme2.5_04709.1_g00010.1, Sme2.5_11744.1_g00002.1, Sme2.5_01468.1_g00008.1, Sme2.5_06317.1_g00002.1, Sme2.5_02081.1_g00003.1, Sme2.5_00319.1_g00014.1, Sme2.5_06293.1_g00003.1, Sme2.5_13587.1_g00002.1, Sme2.5_05030.1_g00006.1, Sme2.5_04567.1_g00001.1, Sme2.5_28526.1_g00002.1, Sme2.5_03403.1_g00005.1,
Sme2.5_08430.1_g00003.1, Sme2.5_07287.1_g00003.1, Sme2.5_04960.1_g00005.1, Sme2.5_14315.1_g00001.1, Sme2.5_17632.1_g00001.1, Sme2.5_05153.1_g00005.1, Sme2.5_13455.1_g00002.1, Sme2.5_00355.1_g00009.1, Sme2.5_01118.1_g00006.1, Sme2.5_06307.1_g00006.1, Sme2.5_08290.1_g00004.1, Sme2.5_00021.1_g00006.1, Sme2.5_04581.1_g00005.1, Sme2.5_30505.1_g00001.1, Sme2.5_03882.1_g00002.1, Sme2.5_00226.1_g00037.1, Sme2.5_00934.1_g00006.1, Sme2.5_00441.1_g00011.1, Sme2.5_06407.1_g00005.1, Sme2.5_08201.1_g00002.1, Sme2.5_17985.1_g00001.1, Sme2.5_02343.1_g00007.1, Sme2.5_06673.1_g00003.1, Sme2.5_02556.1_g00008.1, Sme2.5_04405.1_g00005.1,
Sme2.5_00211.1_g00012.1, Sme2.5_10025.1_g00001.1, Sme2.5_04026.1_g00004.1, Sme2.5_03767.1_g00004.1, Sme2.5_00569.1_g00010.1, Sme2.5_11906.1_g00001.1, Sme2.5_19185.1_g00001.1, Sme2.5_05622.1_g00001.1, Sme2.5_03231.1_g00009.1, Sme2.5_00853.1_g00002.1, Sme2.5_06225.1_g00003.1, Sme2.5_01061.1_g00008.1, Sme2.5_21092.1_g00002.1, Sme2.5_02878.1_g00008.1, Sme2.5_01167.1_g00003.1, Sme2.5_04557.1_g00002.1, Sme2.5_07055.1_g00012.1, Sme2.5_00713.1_g00012.1, Sme2.5_00037.1_g00020.1, Sme2.5_03457.1_g00003.1, Sme2.5_04726.1_g00006.1, Sme2.5_05493.1_g00002.1, Sme2.5_01143.1_g00006.1, Sme2.5_00009.1_g00046.1, Sme2.5_00959.1_g00010.1,
Sme2.5_05918.1_g00003.1, Sme2.5_12522.1_g00001.1, Sme2.5_09957.1_g00001.1, Sme2.5_00407.1_g00003.1, Sme2.5_01175.1_g00007.1, Sme2.5_09776.1_g00002.1, Sme2.5_01246.1_g00009.1, Sme2.5_16734.1_g00002.1, Sme2.5_01930.1_g00007.1, Sme2.5_00069.1_g00023.1, Sme2.5_03543.1_g00007.1, Sme2.5_01519.1_g00004.1, Sme2.5_08200.1_g00002.1, Sme2.5_04619.1_g00003.1, Sme2.5_02876.1_g00009.1, Sme2.5_06354.1_g00001.1, Sme2.5_04686.1_g00002.1, Sme2.5_00618.1_g00009.1, Sme2.5_02828.1_g00004.1, Sme2.5_02809.1_g00014.1, Sme2.5_03684.1_g00001.1, Sme2.5_03079.1_g00002.1, Sme2.5_02612.1_g00005.1, Sme2.5_11291.1_g00001.1, Sme2.5_06783.1_g00002.1,
Sme2.5_07578.1_g00002.1, Sme2.5_02522.1_g00004.1, Sme2.5_00324.1_g00009.1, Sme2.5_02891.1_g00003.1, Sme2.5_09927.1_g00001.1, Sme2.5_10271.1_g00001.1, Sme2.5_02291.1_g00005.1, Sme2.5_01760.1_g00002.1, Sme2.5_05988.1_g00003.1, Sme2.5_05214.1_g00001.1, Sme2.5_00369.1_g00012.1, Sme2.5_06979.1_g00002.1, Sme2.5_02282.1_g00013.1, Sme2.5_03495.1_g00003.1, Sme2.5_01387.1_g00005.1, Sme2.5_02816.1_g00002.1, Sme2.5_05560.1_g00004.1, Sme2.5_07422.1_g00002.1, Sme2.5_24340.1_g00001.1, Sme2.5_21386.1_g00001.1, Sme2.5_14680.1_g00001.1, Sme2.5_00758.1_g00002.1, Sme2.5_00050.1_g00010.1, Sme2.5_01982.1_g00003.1, Sme2.5_00636.1_g00006.1,
Sme2.5_00671.1_g00008.1, Sme2.5_07344.1_g00001.1, Sme2.5_01984.1_g00004.1, Sme2.5_02106.1_g00012.1, Sme2.5_07415.1_g00002.1, Sme2.5_07695.1_g00006.1, Sme2.5_09145.1_g00002.1, Sme2.5_10887.1_g00002.1, Sme2.5_16542.1_g00001.1, Sme2.5_01135.1_g00003.1, Sme2.5_01628.1_g00001.1, Sme2.5_01946.1_g00006.1, Sme2.5_20623.1_g00001.1, Sme2.5_02784.1_g00001.1, Sme2.5_00368.1_g00005.1, Sme2.5_01741.1_g00005.1, Sme2.5_13666.1_g00002.1, Sme2.5_13195.1_g00001.1, Sme2.5_03498.1_g00004.1, Sme2.5_05876.1_g00001.1, Sme2.5_00023.1_g00024.1, Sme2.5_09222.1_g00002.1, Sme2.5_04805.1_g00005.1, Sme2.5_09737.1_g00001.1, Sme2.5_00001.1_g00048.1,
Sme2.5_01888.1_g00004.1, Sme2.5_04816.1_g00007.1, Sme2.5_00128.1_g00021.1, Sme2.5_02954.1_g00006.1, Sme2.5_00977.1_g00003.1, Sme2.5_01028.1_g00003.1, Sme2.5_26540.1_g00001.1, Sme2.5_00810.1_g00022.1, Sme2.5_01046.1_g00007.1, Sme2.5_07433.1_g00002.1, Sme2.5_00321.1_g00006.1, Sme2.5_03712.1_g00004.1, Sme2.5_13724.1_g00002.1, Sme2.5_09506.1_g00001.1, Sme2.5_00115.1_g00021.1, Sme2.5_05582.1_g00001.1, Sme2.5_02711.1_g00005.1, Sme2.5_11661.1_g00001.1, Sme2.5_00376.1_g00008.1, Sme2.5_01698.1_g00003.1, Sme2.5_01104.1_g00002.1, Sme2.5_01466.1_g00005.1, Sme2.5_03219.1_g00004.1, Sme2.5_04657.1_g00002.1, Sme2.5_00173.1_g00006.1,
Sme2.5_03197.1_g00004.1, Sme2.5_00166.1_g00013.1, Sme2.5_02096.1_g00009.1, Sme2.5_03594.1_g00006.1, Sme2.5_03710.1_g00006.1, Sme2.5_00161.1_g00022.1, Sme2.5_01118.1_g00003.1, Sme2.5_07389.1_g00003.1, Sme2.5_01059.1_g00009.1, Sme2.5_10069.1_g00005.1, Sme2.5_00009.1_g00010.1, Sme2.5_03125.1_g00005.1, Sme2.5_17562.1_g00001.1, Sme2.5_07776.1_g00002.1, Sme2.5_00076.1_g00005.1, Sme2.5_04814.1_g00004.1, Sme2.5_00254.1_g00019.1, Sme2.5_10371.1_g00002.1, Sme2.5_10755.1_g00004.1, Sme2.5_02792.1_g00007.1, Sme2.5_02092.1_g00006.1, Sme2.5_00493.1_g00001.1, Sme2.5_02153.1_g00016.1, Sme2.5_02874.1_g00002.1, Sme2.5_09079.1_g00001.1,
Sme2.5_02006.1_g00005.1, Sme2.5_22376.1_g00002.1, Sme2.5_12324.1_g00002.1, Sme2.5_00084.1_g00014.1, Sme2.5_06904.1_g00002.1, Sme2.5_02440.1_g00001.1, Sme2.5_00347.1_g00008.1, Sme2.5_15994.1_g00003.1, Sme2.5_04141.1_g00001.1, Sme2.5_10596.1_g00001.1, Sme2.5_02765.1_g00002.1, Sme2.5_01679.1_g00007.1, Sme2.5_03705.1_g00005.1, Sme2.5_00041.1_g00001.1, Sme2.5_02703.1_g00001.1, Sme2.5_25056.1_g00001.1, Sme2.5_01027.1_g00013.1, Sme2.5_00903.1_g00001.1, Sme2.5_01230.1_g00009.1, Sme2.5_13345.1_g00001.1, Sme2.5_01082.1_g00010.1, Sme2.5_17157.1_g00002.1, Sme2.5_07172.1_g00002.1, Sme2.5_14364.1_g00001.1, Sme2.5_02809.1_g00001.1,
Sme2.5_01401.1_g00003.1, Sme2.5_02584.1_g00002.1, Sme2.5_06152.1_g00004.1, Sme2.5_00161.1_g00005.1, Sme2.5_01363.1_g00002.1, Sme2.5_03616.1_g00007.1, Sme2.5_10019.1_g00002.1, Sme2.5_10236.1_g00004.1, Sme2.5_00197.1_g00006.1, Sme2.5_04190.1_g00004.1, Sme2.5_00729.1_g00012.1, Sme2.5_00579.1_g00007.1, Sme2.5_13534.1_g00001.1, Sme2.5_15024.1_g00002.1, Sme2.5_00343.1_g00015.1, Sme2.5_15954.1_g00002.1, Sme2.5_05329.1_g00001.1, Sme2.5_05336.1_g00003.1, Sme2.5_00622.1_g00001.1, Sme2.5_10633.1_g00002.1, Sme2.5_09723.1_g00003.1, Sme2.5_02495.1_g00004.1, Sme2.5_20258.1_g00001.1, Sme2.5_13351.1_g00001.1, Sme2.5_00537.1_g00007.1,
Sme2.5_03969.1_g00004.1, Sme2.5_02795.1_g00005.1, Sme2.5_05774.1_g00003.1, Sme2.5_02450.1_g00005.1, Sme2.5_06493.1_g00003.1, Sme2.5_19248.1_g00001.1, Sme2.5_00378.1_g00003.1, Sme2.5_03121.1_g00008.1, Sme2.5_03617.1_g00002.1, Sme2.5_01375.1_g00002.1, Sme2.5_09727.1_g00002.1, Sme2.5_04364.1_g00005.1, Sme2.5_04329.1_g00001.1, Sme2.5_30256.1_g00001.1, Sme2.5_07817.1_g00002.1, Sme2.5_02342.1_g00003.1, Sme2.5_00031.1_g00013.1, Sme2.5_05372.1_g00004.1, Sme2.5_19901.1_g00001.1, Sme2.5_00800.1_g00005.1, Sme2.5_15624.1_g00002.1, Sme2.5_00970.1_g00004.1, Sme2.5_09768.1_g00002.1, Sme2.5_00175.1_g00001.1, Sme2.5_16749.1_g00001.1,
Sme2.5_02833.1_g00003.1, Sme2.5_18754.1_g00002.1, Sme2.5_00145.1_g00004.1, Sme2.5_04111.1_g00002.1, Sme2.5_03671.1_g00001.1, Sme2.5_06356.1_g00002.1, Sme2.5_05265.1_g00005.1, Sme2.5_00807.1_g00010.1, Sme2.5_01410.1_g00001.1, Sme2.5_00002.1_g00013.1, Sme2.5_05142.1_g00002.1, Sme2.5_02497.1_g00001.1, Sme2.5_02700.1_g00001.1, Sme2.5_00165.1_g00007.1, Sme2.5_02238.1_g00001.1, Sme2.5_02012.1_g00009.1, Sme2.5_14213.1_g00001.1, Sme2.5_00083.1_g00004.1, Sme2.5_08037.1_g00004.1, Sme2.5_01263.1_g00010.1, Sme2.5_08522.1_g00005.1, Sme2.5_08374.1_g00002.1, Sme2.5_00359.1_g00002.1, Sme2.5_01071.1_g00015.1, Sme2.5_06522.1_g00002.1,
Sme2.5_00697.1_g00009.1, Sme2.5_05474.1_g00002.1, Sme2.5_00451.1_g00007.1, Sme2.5_04358.1_g00006.1, Sme2.5_27537.1_g00001.1, Sme2.5_00650.1_g00014.1, Sme2.5_06086.1_g00001.1, Sme2.5_02256.1_g00005.1, Sme2.5_07639.1_g00001.1, Sme2.5_07174.1_g00003.1, Sme2.5_02590.1_g00011.1, Sme2.5_15860.1_g00001.1, Sme2.5_16663.1_g00001.1, Sme2.5_07361.1_g00004.1, Sme2.5_03354.1_g00005.1, Sme2.5_00260.1_g00014.1, Sme2.5_00905.1_g00007.1, Sme2.5_01366.1_g00006.1, Sme2.5_03008.1_g00003.1, Sme2.5_04342.1_g00005.1, Sme2.5_00009.1_g00013.1, Sme2.5_02461.1_g00002.1, Sme2.5_03364.1_g00001.1, Sme2.5_06323.1_g00002.1, Sme2.5_02752.1_g00006.1,
Sme2.5_04270.1_g00011.1, Sme2.5_09885.1_g00002.1, Sme2.5_00372.1_g00009.1, Sme2.5_00014.1_g00007.1, Sme2.5_03259.1_g00003.1, Sme2.5_04692.1_g00001.1, Sme2.5_11925.1_g00004.1, Sme2.5_04806.1_g00001.1, Sme2.5_05091.1_g00005.1, Sme2.5_00943.1_g00002.1, Sme2.5_01888.1_g00002.1, Sme2.5_00344.1_g00009.1, Sme2.5_04800.1_g00005.1, Sme2.5_01517.1_g00002.1, Sme2.5_07809.1_g00002.1, Sme2.5_02861.1_g00004.1, Sme2.5_18887.1_g00001.1, Sme2.5_07698.1_g00003.1, Sme2.5_00843.1_g00009.1, Sme2.5_00077.1_g00002.1, Sme2.5_00006.1_g00044.1, Sme2.5_02219.1_g00001.1, Sme2.5_03590.1_g00003.1, Sme2.5_02868.1_g00003.1, Sme2.5_13712.1_g00001.1,
Sme2.5_03260.1_g00005.1, Sme2.5_01442.1_g00008.1, Sme2.5_00012.1_g00023.1, Sme2.5_09753.1_g00001.1, Sme2.5_05272.1_g00005.1, Sme2.5_00629.1_g00004.1, Sme2.5_01923.1_g00006.1, Sme2.5_07291.1_g00001.1, Sme2.5_00250.1_g00006.1, Sme2.5_04086.1_g00004.1, Sme2.5_03132.1_g00004.1, Sme2.5_07008.1_g00002.1, Sme2.5_08001.1_g00004.1, Sme2.5_02429.1_g00004.1, Sme2.5_09342.1_g00001.1, Sme2.5_08481.1_g00003.1, Sme2.5_13556.1_g00001.1, Sme2.5_08570.1_g00002.1, Sme2.5_10232.1_g00001.1, Sme2.5_00711.1_g00016.1, Sme2.5_07632.1_g00002.1, Sme2.5_07488.1_g00003.1, Sme2.5_09059.1_g00002.1, Sme2.5_01292.1_g00008.1, Sme2.5_03898.1_g00006.1,
Sme2.5_25116.1_g00001.1, Sme2.5_05562.1_g00001.1, Sme2.5_10292.1_g00002.1, Sme2.5_02049.1_g00007.1, Sme2.5_08876.1_g00002.1, Sme2.5_00123.1_g00011.1, Sme2.5_02028.1_g00005.1, Sme2.5_03090.1_g00002.1, Sme2.5_03001.1_g00003.1, Sme2.5_00446.1_g00022.1, Sme2.5_01198.1_g00007.1, Sme2.5_07513.1_g00003.1, Sme2.5_09083.1_g00003.1, Sme2.5_03981.1_g00005.1, Sme2.5_04525.1_g00006.1, Sme2.5_04001.1_g00005.1, Sme2.5_03155.1_g00001.1, Sme2.5_08345.1_g00002.1, Sme2.5_00024.1_g00020.1, Sme2.5_04578.1_g00005.1, Sme2.5_06484.1_g00007.1, Sme2.5_03729.1_g00002.1, Sme2.5_12817.1_g00002.1, Sme2.5_00216.1_g00010.1, Sme2.5_00052.1_g00003.1,
Sme2.5_03380.1_g00007.1, Sme2.5_02030.1_g00008.1, Sme2.5_00531.1_g00006.1, Sme2.5_08327.1_g00002.1, Sme2.5_00944.1_g00006.1, Sme2.5_02785.1_g00005.1, Sme2.5_10393.1_g00003.1, Sme2.5_01863.1_g00002.1, Sme2.5_00478.1_g00012.1, Sme2.5_02826.1_g00004.1, Sme2.5_00787.1_g00012.1, Sme2.5_00188.1_g00001.1, Sme2.5_02513.1_g00002.1, Sme2.5_00009.1_g00039.1, Sme2.5_10486.1_g00002.1, Sme2.5_03936.1_g00012.1, Sme2.5_00708.1_g00009.1, Sme2.5_00029.1_g00020.1, Sme2.5_04739.1_g00004.1, Sme2.5_01119.1_g00008.1, Sme2.5_00345.1_g00006.1, Sme2.5_04454.1_g00002.1, Sme2.5_06945.1_g00002.1, Sme2.5_00106.1_g00012.1, Sme2.5_00111.1_g00001.1,
Sme2.5_05811.1_g00004.1, Sme2.5_04477.1_g00002.1, Sme2.5_00733.1_g00012.1, Sme2.5_02880.1_g00004.1, Sme2.5_21236.1_g00001.1, Sme2.5_04788.1_g00002.1, Sme2.5_00049.1_g00022.1, Sme2.5_26911.1_g00001.1, Sme2.5_06147.1_g00004.1, Sme2.5_03465.1_g00005.1, Sme2.5_02670.1_g00002.1, Sme2.5_00016.1_g00018.1, Sme2.5_00048.1_g00014.1, Sme2.5_08313.1_g00004.1, Sme2.5_05864.1_g00005.1, Sme2.5_22685.1_g00001.1, Sme2.5_00128.1_g00020.1, Sme2.5_01856.1_g00001.1, Sme2.5_03170.1_g00010.1, Sme2.5_01286.1_g00007.1, Sme2.5_00421.1_g00012.1, Sme2.5_00504.1_g00010.1, Sme2.5_00740.1_g00004.1, Sme2.5_00234.1_g00013.1, Sme2.5_11441.1_g00003.1,
Sme2.5_04285.1_g00002.1, Sme2.5_12890.1_g00002.1, Sme2.5_14603.1_g00003.1, Sme2.5_02376.1_g00006.1, Sme2.5_00003.1_g00021.1, Sme2.5_04547.1_g00003.1, Sme2.5_00115.1_g00007.1, Sme2.5_07465.1_g00002.1, Sme2.5_00366.1_g00020.1, Sme2.5_02109.1_g00002.1, Sme2.5_06255.1_g00003.1, Sme2.5_03164.1_g00005.1, Sme2.5_00176.1_g00017.1, Sme2.5_03475.1_g00009.1, Sme2.5_05493.1_g00004.1, Sme2.5_01714.1_g00001.1, Sme2.5_02561.1_g00008.1, Sme2.5_00497.1_g00013.1, Sme2.5_10550.1_g00001.1, Sme2.5_00663.1_g00005.1, Sme2.5_00088.1_g00021.1, Sme2.5_12091.1_g00002.1, Sme2.5_01384.1_g00007.1, Sme2.5_01519.1_g00002.1, Sme2.5_15608.1_g00001.1,
Sme2.5_02927.1_g00008.1, Sme2.5_01758.1_g00006.1, Sme2.5_03681.1_g00001.1, Sme2.5_10827.1_g00001.1, Sme2.5_06680.1_g00002.1, Sme2.5_07438.1_g00007.1, Sme2.5_00641.1_g00006.1, Sme2.5_08598.1_g00001.1, Sme2.5_01422.1_g00005.1, Sme2.5_00629.1_g00003.1, Sme2.5_06495.1_g00005.1, Sme2.5_09282.1_g00003.1, Sme2.5_07619.1_g00001.1, Sme2.5_12033.1_g00002.1, Sme2.5_12354.1_g00002.1, Sme2.5_10649.1_g00003.1, Sme2.5_07765.1_g00002.1, Sme2.5_00606.1_g00008.1, Sme2.5_05264.1_g00001.1, Sme2.5_00234.1_g00008.1, Sme2.5_05858.1_g00001.1, Sme2.5_09907.1_g00001.1, Sme2.5_03475.1_g00006.1, Sme2.5_01307.1_g00008.1, Sme2.5_17991.1_g00001.1,
Sme2.5_02817.1_g00002.1, Sme2.5_07326.1_g00003.1, Sme2.5_03651.1_g00003.1, Sme2.5_07969.1_g00001.1, Sme2.5_16445.1_g00001.1, Sme2.5_08411.1_g00002.1, Sme2.5_07459.1_g00002.1, Sme2.5_14288.1_g00001.1, Sme2.5_03678.1_g00009.1, Sme2.5_00065.1_g00002.1, Sme2.5_01352.1_g00002.1, Sme2.5_04575.1_g00001.1, Sme2.5_00086.1_g00016.1, Sme2.5_06775.1_g00005.1, Sme2.5_00492.1_g00008.1, Sme2.5_14763.1_g00001.1, Sme2.5_13369.1_g00002.1, Sme2.5_02477.1_g00008.1, Sme2.5_02070.1_g00006.1, Sme2.5_00406.1_g00013.1, Sme2.5_00368.1_g00015.1, Sme2.5_12729.1_g00001.1, Sme2.5_04561.1_g00001.1, Sme2.5_03617.1_g00003.1, Sme2.5_02439.1_g00003.1,
Sme2.5_03400.1_g00003.1, Sme2.5_00222.1_g00009.1, Sme2.5_17517.1_g00001.1, Sme2.5_00410.1_g00003.1, Sme2.5_00357.1_g00002.1, Sme2.5_01512.1_g00008.1, Sme2.5_18051.1_g00001.1, Sme2.5_03483.1_g00005.1, Sme2.5_03551.1_g00002.1, Sme2.5_05545.1_g00002.1, Sme2.5_00704.1_g00003.1, Sme2.5_21088.1_g00001.1, Sme2.5_06090.1_g00002.1, Sme2.5_00917.1_g00007.1, Sme2.5_02150.1_g00001.1, Sme2.5_00636.1_g00003.1, Sme2.5_03482.1_g00001.1, Sme2.5_03528.1_g00004.1, Sme2.5_03383.1_g00005.1, Sme2.5_02465.1_g00002.1, Sme2.5_00987.1_g00008.1, Sme2.5_00755.1_g00004.1, Sme2.5_16153.1_g00002.1, Sme2.5_00325.1_g00011.1, Sme2.5_02302.1_g00001.1,
Sme2.5_05788.1_g00008.1, Sme2.5_03234.1_g00007.1, Sme2.5_03129.1_g00002.1, Sme2.5_02925.1_g00004.1, Sme2.5_15670.1_g00001.1, Sme2.5_02667.1_g00005.1, Sme2.5_00862.1_g00005.1, Sme2.5_03190.1_g00003.1, Sme2.5_01832.1_g00010.1, Sme2.5_00232.1_g00001.1, Sme2.5_00279.1_g00009.1, Sme2.5_13556.1_g00002.1, Sme2.5_02547.1_g00006.1, Sme2.5_11552.1_g00002.1, Sme2.5_02068.1_g00009.1, Sme2.5_03807.1_g00004.1, Sme2.5_00429.1_g00022.1, Sme2.5_05012.1_g00003.1, Sme2.5_01158.1_g00019.1, Sme2.5_06363.1_g00003.1, Sme2.5_00163.1_g00006.1, Sme2.5_02187.1_g00008.1, Sme2.5_05758.1_g00002.1, Sme2.5_06008.1_g00004.1, Sme2.5_05801.1_g00001.1,
Sme2.5_00131.1_g00001.1, Sme2.5_05749.1_g00004.1, Sme2.5_00010.1_g00019.1, Sme2.5_00873.1_g00006.1, Sme2.5_05110.1_g00001.1, Sme2.5_10760.1_g00001.1, Sme2.5_00985.1_g00003.1, Sme2.5_01735.1_g00010.1, Sme2.5_01417.1_g00003.1, Sme2.5_01013.1_g00003.1, Sme2.5_01952.1_g00008.1, Sme2.5_07798.1_g00004.1, Sme2.5_09757.1_g00004.1, Sme2.5_13266.1_g00001.1, Sme2.5_09958.1_g00003.1, Sme2.5_04113.1_g00008.1, Sme2.5_04751.1_g00001.1, Sme2.5_01144.1_g00001.1, Sme2.5_00110.1_g00019.1, Sme2.5_00808.1_g00007.1, Sme2.5_00024.1_g00017.1, Sme2.5_02750.1_g00004.1, Sme2.5_00029.1_g00022.1, Sme2.5_07288.1_g00004.1, Sme2.5_09237.1_g00003.1,
Sme2.5_02446.1_g00010.1, Sme2.5_15816.1_g00002.1, Sme2.5_00172.1_g00022.1, Sme2.5_21255.1_g00001.1, Sme2.5_04375.1_g00011.1, Sme2.5_05857.1_g00003.1, Sme2.5_06703.1_g00005.1, Sme2.5_03099.1_g00005.1, Sme2.5_07644.1_g00004.1, Sme2.5_06810.1_g00008.1, Sme2.5_04123.1_g00003.1, Sme2.5_00275.1_g00007.1, Sme2.5_02198.1_g00007.1, Sme2.5_07789.1_g00007.1, Sme2.5_08916.1_g00004.1, Sme2.5_00858.1_g00004.1, Sme2.5_00176.1_g00010.1, Sme2.5_04090.1_g00006.1, Sme2.5_14282.1_g00001.1, Sme2.5_00091.1_g00018.1, Sme2.5_02493.1_g00006.1, Sme2.5_16797.1_g00001.1, Sme2.5_07579.1_g00005.1, Sme2.5_02052.1_g00004.1, Sme2.5_11272.1_g00002.1,
Sme2.5_06179.1_g00002.1, Sme2.5_00692.1_g00002.1, Sme2.5_09807.1_g00003.1, Sme2.5_01439.1_g00006.1, Sme2.5_10084.1_g00002.1, Sme2.5_02090.1_g00006.1, Sme2.5_15766.1_g00001.1, Sme2.5_00723.1_g00007.1, Sme2.5_00411.1_g00005.1, Sme2.5_06327.1_g00001.1, Sme2.5_00481.1_g00009.1, Sme2.5_00974.1_g00009.1, Sme2.5_00553.1_g00003.1, Sme2.5_01257.1_g00007.1, Sme2.5_18144.1_g00001.1, Sme2.5_00238.1_g00008.1, Sme2.5_00002.1_g00018.1, Sme2.5_00047.1_g00002.1, Sme2.5_00691.1_g00015.1, Sme2.5_00433.1_g00010.1, Sme2.5_14294.1_g00001.1, Sme2.5_05422.1_g00004.1, Sme2.5_03849.1_g00003.1, Sme2.5_05755.1_g00002.1, Sme2.5_00908.1_g00012.1,
Sme2.5_00632.1_g00019.1, Sme2.5_00064.1_g00006.1, Sme2.5_00654.1_g00014.1, Sme2.5_05596.1_g00002.1, Sme2.5_03148.1_g00007.1, Sme2.5_18064.1_g00001.1, Sme2.5_00175.1_g00013.1, Sme2.5_02509.1_g00007.1, Sme2.5_01145.1_g00007.1, Sme2.5_12626.1_g00002.1, Sme2.5_02281.1_g00003.1, Sme2.5_01947.1_g00002.1, Sme2.5_00644.1_g00004.1, Sme2.5_00248.1_g00013.1, Sme2.5_01372.1_g00012.1, Sme2.5_00013.1_g00022.1, Sme2.5_00118.1_g00013.1, Sme2.5_00297.1_g00005.1, Sme2.5_02885.1_g00003.1, Sme2.5_01553.1_g00008.1, Sme2.5_05816.1_g00002.1, Sme2.5_00181.1_g00010.1, Sme2.5_01515.1_g00002.1, Sme2.5_00209.1_g00018.1, Sme2.5_08949.1_g00003.1,
Sme2.5_00125.1_g00002.1, Sme2.5_13383.1_g00002.1, Sme2.5_01247.1_g00005.1, Sme2.5_01099.1_g00002.1, Sme2.5_07793.1_g00001.1, Sme2.5_02667.1_g00008.1, Sme2.5_03224.1_g00008.1, Sme2.5_02553.1_g00002.1, Sme2.5_01371.1_g00007.1, Sme2.5_02159.1_g00007.1, Sme2.5_04762.1_g00001.1, Sme2.5_01773.1_g00009.1, Sme2.5_00216.1_g00006.1, Sme2.5_03039.1_g00010.1, Sme2.5_04931.1_g00003.1, Sme2.5_00014.1_g00037.1, Sme2.5_03504.1_g00004.1, Sme2.5_00034.1_g00006.1, Sme2.5_07310.1_g00003.1, Sme2.5_06406.1_g00001.1, Sme2.5_06266.1_g00001.1, Sme2.5_14228.1_g00001.1, Sme2.5_00351.1_g00021.1, Sme2.5_04650.1_g00002.1, Sme2.5_00016.1_g00026.1,
Sme2.5_02985.1_g00008.1, Sme2.5_01730.1_g00009.1, Sme2.5_05457.1_g00003.1, Sme2.5_05201.1_g00003.1, Sme2.5_14551.1_g00001.1, Sme2.5_22466.1_g00002.1, Sme2.5_07035.1_g00008.1, Sme2.5_00057.1_g00005.1, Sme2.5_00502.1_g00015.1, Sme2.5_01693.1_g00002.1, Sme2.5_02656.1_g00003.1, Sme2.5_10891.1_g00001.1, Sme2.5_04898.1_g00002.1, Sme2.5_15979.1_g00001.1, Sme2.5_08088.1_g00003.1, Sme2.5_01209.1_g00008.1, Sme2.5_00321.1_g00004.1, Sme2.5_00227.1_g00015.1, Sme2.5_00343.1_g00001.1, Sme2.5_01004.1_g00015.1, Sme2.5_14516.1_g00002.1, Sme2.5_00439.1_g00003.1, Sme2.5_01861.1_g00006.1, Sme2.5_03028.1_g00009.1, Sme2.5_10993.1_g00001.1,
Sme2.5_00747.1_g00013.1, Sme2.5_03415.1_g00011.1, Sme2.5_16310.1_g00001.1, Sme2.5_06321.1_g00003.1, Sme2.5_04081.1_g00003.1, Sme2.5_03008.1_g00005.1, Sme2.5_00654.1_g00005.1, Sme2.5_03371.1_g00007.1, Sme2.5_08389.1_g00001.1, Sme2.5_00864.1_g00007.1, Sme2.5_00836.1_g00004.1, Sme2.5_01975.1_g00003.1, Sme2.5_00058.1_g00011.1, Sme2.5_13341.1_g00001.1, Sme2.5_01140.1_g00007.1, Sme2.5_11450.1_g00003.1, Sme2.5_00224.1_g00011.1, Sme2.5_00254.1_g00010.1, Sme2.5_03438.1_g00004.1, Sme2.5_11811.1_g00003.1, Sme2.5_02280.1_g00002.1, Sme2.5_03216.1_g00004.1, Sme2.5_00400.1_g00004.1, Sme2.5_03877.1_g00007.1, Sme2.5_05357.1_g00004.1

Regulon: Sme2.5_01155.1_g00012.1 targets
